A KEGG organism pathway
Organism: Paracoccus aminovorans (Prokaryotes > Bacteria > Alphaproteobacteria > Paracoccus)
Genes are placed on KEGG's reference pathway by orthology. The organism may not use every step.

Reaction sequence 1:
(1) Pyruvate + Thiamin diphosphate => 2-(alpha-Hydroxyethyl)thiamine diphosphate. Pyruvate + Thiamin diphosphate <=> 2-(alpha-Hydroxyethyl)thiamine diphosphate + CO2 (R00014, EC 1.2.4.1). Catalysed by pyruvate dehydrogenase E1 component subunit alpha: acoA (JCM7685_2137); pyruvate dehydrogenase E1 component subunit beta: acoB (JCM7685_2138).
(2) 2-(alpha-Hydroxyethyl)thiamine diphosphate + Enzyme N6-(lipoyl)lysine <=> [Dihydrolipoyllysine-residue acetyltransferase] S-acetyldihydrolipoyllysine + Thiamin diphosphate (R03270, EC 1.2.4.1). Catalysed by pyruvate dehydrogenase E1 component subunit alpha: acoA; pyruvate dehydrogenase E1 component subunit beta: acoB.
(3) [Dihydrolipoyllysine-residue acetyltransferase] S-acetyldihydrolipoyllysine <=> Acetyl-CoA + Enzyme N6-(dihydrolipoyl)lysine. Acetyl-CoA + Enzyme N6-(dihydrolipoyl)lysine <=> CoA + [Dihydrolipoyllysine-residue acetyltransferase] S-acetyldihydrolipoyllysine (R02569, EC 2.3.1.12). Catalysed by pyruvate dehydrogenase E2 component (dihydrolipoyllysine-residue acetyltransferase): aceF (JCM7685_2139).
* Alternative to steps 1-3: Pyruvate => Acetyl-CoA. Pyruvate + CoA + NAD+ <=> Acetyl-CoA + CO2 + NADH + H+ (R00209, EC 1.2.1.104). Catalysed by pyruvate dehydrogenase E1 component subunit alpha: acoA; pyruvate dehydrogenase E1 component subunit beta: acoB; dihydrolipoyl dehydrogenase: lpd1 (JCM7685_2492), lpd3 (JCM7685_2556), pAMV3p0452; pyruvate dehydrogenase E2 component (dihydrolipoyllysine-residue acetyltransferase): aceF.
(4) Enzyme N6-(dihydrolipoyl)lysine <=> Enzyme N6-(lipoyl)lysine. Enzyme N6-(dihydrolipoyl)lysine + NAD+ <=> Enzyme N6-(lipoyl)lysine + NADH + H+ (R07618, EC 1.8.1.4). Catalysed by dihydrolipoyl dehydrogenase: lpd1, lpd3, pAMV3p0452.

Reaction sequence 2:
(1) Acetyl-CoA <=> Acetyl phosphate. Acetyl-CoA + Orthophosphate <=> CoA + Acetyl phosphate (R00230, EC 2.3.1.8). Catalysed by phosphate acetyltransferase: pta (pAMV3p0401), ptb (pAMV3p0520), ptaS (pAMV3p0580).
(2) Acetyl phosphate <=> Acetate. ATP + Acetate <=> ADP + Acetyl phosphate (R00315, EC 2.7.2.1). Catalysed by acetate kinase: ackA (pAMV3p0519).

Reaction sequence 3:
(1) Phosphoenolpyruvate + CO2 => Oxaloacetate. Orthophosphate + Oxaloacetate <=> H2O + Phosphoenolpyruvate + CO2 (R00345, EC 4.1.1.31). Catalysed by phosphoenolpyruvate carboxylase: ppc (pAMV1p0129).
(2) Oxaloacetate <=> (S)-Malate. (S)-Malate + NAD+ <=> Oxaloacetate + NADH + H+ (R00342, EC 1.1.1.37). Catalysed by malate dehydrogenase: mdh (JCM7685_2546).

Reaction sequence 4:
(1) (S)-Malate <=> Pyruvate + CO2. (S)-Malate + NADP+ <=> Pyruvate + CO2 + NADPH + H+ (R00216, EC 1.1.1.40). Catalysed by malate dehydrogenase (oxaloacetate-decarboxylating)(NADP+): JCM7685_0881, JCM7685_2634.
(2) Pyruvate <=> Phosphoenolpyruvate. ATP + Pyruvate + Orthophosphate <=> AMP + Phosphoenolpyruvate + Diphosphate (R00206, EC 2.7.9.1). Catalysed by pyruvate, orthophosphate dikinase: JCM7685_2568.

Further reactions:
* Phosphoenolpyruvate => Pyruvate. ATP + Pyruvate <=> ADP + Phosphoenolpyruvate (R00200, EC 2.7.1.40). Catalysed by pyruvate kinase: pyk (JCM7685_0474).
* Acetate <=> Acetyl adenylate. ATP + Acetate <=> Diphosphate + Acetyl adenylate (R00316, EC 6.2.1.1). Catalysed by acetyl-CoA synthetase: acsA (pAMV3p0524).
* Acetyl adenylate <=> Acetyl-CoA. Acetyl adenylate + CoA <=> AMP + Acetyl-CoA (R00236, EC 6.2.1.1). Catalysed by acetyl-CoA synthetase: acsA.
* Acetyl-CoA => Acetoacetyl-CoA. 2 Acetyl-CoA <=> CoA + Acetoacetyl-CoA (R00238, EC 2.3.1.9). Catalysed by acetyl-CoA C-acetyltransferase: JCM7685_0786, JCM7685_1051, JCM7685_2399, bktB (JCM7685_2904), pAMV3p0029, atoB (pAMV3p0648).
* Acetyl-CoA => (S)-Malate. (S)-Malate + CoA <=> Acetyl-CoA + H2O + Glyoxylate (R00472, EC 2.3.3.9). Catalysed by malate synthase: JCM7685_1847, aceB (pAMV1p0018).
* Pyruvate => Oxaloacetate. ATP + Pyruvate + HCO3- <=> ADP + Orthophosphate + Oxaloacetate (R00344, EC 6.4.1.1). Catalysed by pyruvate carboxylase: pyc (JCM7685_0986).
* Acetyl-CoA => Malonyl-CoA. ATP + Acetyl-CoA + HCO3- <=> ADP + Orthophosphate + Malonyl-CoA (R00742, EC 6.4.1.2). Catalysed by acetyl-CoA carboxylase, biotin carboxylase subunit: JCM7685_1806; acetyl-CoA carboxylase carboxyl transferase subunit alpha: JCM7685_0648; acetyl-CoA carboxylase carboxyl transferase subunit beta: JCM7685_0828; acetyl-CoA carboxylase biotin carboxyl carrier protein: JCM7685_1805; acetyl-CoA/propionyl-CoA/long-chain acyl-CoA carboxylase, biotin carboxylase, biotin carboxyl carrier protein: pAMV3p0048.
* Acetyl-CoA => alpha-Isopropylmalate. alpha-Isopropylmalate + CoA <=> Acetyl-CoA + 3-Methyl-2-oxobutanoic acid + H2O (R01213, EC 2.3.3.13). Catalysed by 2-isopropylmalate synthase: leuA1 (JCM7685_1830), JCM7685_1858, leuA3 (JCM7685_2388).
* (R)-Lactate => Pyruvate. (R)-Lactate + 2 Ferricytochrome c <=> Pyruvate + 2 Ferrocytochrome c + 2 H+ (R00197, EC 1.1.2.4). Catalysed by D-lactate dehydrogenase (cytochrome): JCM7685_0920.
* Oxaloacetate <=> Phosphoenolpyruvate. ATP + Oxaloacetate <=> ADP + Phosphoenolpyruvate + CO2 (R00341, EC 4.1.1.49). Catalysed by phosphoenolpyruvate carboxykinase (ATP): JCM7685_1070.
* Phosphoenolpyruvate => Pyruvate. Nucleoside triphosphate + Pyruvate <=> NDP + Phosphoenolpyruvate (R02320, EC 2.7.1.40). Catalysed by pyruvate kinase: pyk.
* (S)-Malate <=> Fumarate. (S)-Malate <=> Fumarate + H2O (R01082, EC 4.2.1.2). Catalysed by fumarate hydratase, class II: JCM7685_1229.
* (S)-Lactate => Pyruvate. (S)-Lactate + 2 Ferricytochrome c <=> Pyruvate + 2 Ferrocytochrome c + 2 H+ (R00196, EC 1.1.2.3). Catalysed by L-lactate dehydrogenase (cytochrome): JCM7685_1873.
* Acetaldehyde <=> Acetate. Acetaldehyde + NAD+ + H2O <=> Acetate + NADH + H+ (R00710, EC 1.2.1.3). Catalysed by aldehyde dehydrogenase (NAD+): JCM7685_2131, JCM7685_2993.
* Acetaldehyde <=> Acetate. Acetaldehyde + NADP+ + H2O <=> Acetate + NADPH + H+ (R00711, EC 1.2.1.-). Catalysed by aldehyde dehydrogenase: putA3 (JCM7685_2831).
* Ethanol <=> Acetaldehyde. Ethanol + NAD+ <=> Acetaldehyde + NADH + H+ (R00754, EC 1.1.1.1). Catalysed by S-(hydroxymethyl)glutathione dehydrogenase / alcohol dehydrogenase: JCM7685_0201; alcohol dehydrogenase, propanol-preferring: adhA (pAMV3p0282).
* (R)-S-Lactoylglutathione => (R)-Lactate. (R)-S-Lactoylglutathione + H2O <=> Glutathione + (R)-Lactate (R01736, EC 3.1.2.6). Catalysed by hydroxyacylglutathione hydrolase: gloB (JCM7685_1920).
* (R)-Lactaldehyde <=> Methylglyoxal. (R)-Lactaldehyde + NAD+ <=> Methylglyoxal + NADH + H+ (R02527, EC 1.1.1.79). Catalysed by glyoxylate/hydroxypyruvate reductase: JCM7685_1837.
* Methylglyoxal => Pyruvate. Methylglyoxal + NAD+ + H2O <=> Pyruvate + NADH + H+ (R00203, EC 1.2.1.22). Catalysed by lactaldehyde dehydrogenase / glycolaldehyde dehydrogenase: aldA (pAMV3p0128).
* (S)-Lactaldehyde => (S)-Lactate. (S)-Lactaldehyde + NAD+ + H2O <=> (S)-Lactate + NADH + H+ (R01446, EC 1.2.1.22). Catalysed by lactaldehyde dehydrogenase / glycolaldehyde dehydrogenase: aldA.
* Methylglyoxal => (R)-Lactate. (R)-Lactate <=> Methylglyoxal + H2O (R09796, EC 4.2.1.130). Catalysed by D-lactate dehydratase / protein deglycase: hchA (JCM7685_0332).
* (R)-S-Lactoylglutathione <=> Methylglyoxal. (R)-S-Lactoylglutathione <=> Glutathione + Methylglyoxal (R02530, EC 4.4.1.5). Catalysed by lactoylglutathione lyase: JCM7685_0587, JCM7685_1956, pAMV3p0166.

Compounds on the reference map, across all species:
Pyruvate; Acetyl-CoA; Acetate; Oxaloacetate; Succinate; Formate; Thiamin diphosphate; Phosphoenolpyruvate; Malonyl-CoA; Acetaldehyde; Fumarate; (S)-Malate; (S)-Lactate; Acetyl phosphate; (R)-Lactate; Acetoacetyl-CoA; (S)-Lactaldehyde; Ethanol; Methylglyoxal; (R)-Lactaldehyde; (R)-2-Hydroxybutane-1,2,4-tricarboxylate; (R)-2-Ethylmalate; alpha-Isopropylmalate; Acetylenedicarboxylate; (R)-S-Lactoylglutathione; 2-Hydroxyethylenedicarboxylate; 2-(alpha-Hydroxyethyl)thiamine diphosphate; Acetyl adenylate; 2-Propylmalate; Enzyme N6-(lipoyl)lysine; Enzyme N6-(dihydrolipoyl)lysine; [Dihydrolipoyllysine-residue acetyltransferase] S-acetyldihydrolipoyllysine

Name of this pathway: Pyruvate metabolism - Paracoccus aminovorans
KEGG pathway pamn00620
Class: Metabolism > Carbohydrate metabolism

Modules complete in this genome:
* Phosphate acetyltransferase-acetate kinase pathway, acetyl-CoA => acetate (M00579)
* CAM (Crassulacean acid metabolism), dark (M00168)
* Pyruvate oxidation, pyruvate => acetyl-CoA (M00307)
* CAM (Crassulacean acid metabolism), light (M00169)

Related pathways:
* Glycolysis / Gluconeogenesis; Citrate cycle (TCA cycle); Fatty acid biosynthesis; Alanine, aspartate and glutamate metabolism; Glycine, serine and threonine metabolism; Valine, leucine and isoleucine biosynthesis; Lysine biosynthesis; Glyoxylate and dicarboxylate metabolism; Propanoate metabolism; Butanoate metabolism; Nicotinate and nicotinamide metabolism
